# Isoquinoline alkaloid biosynthesis - Vitis riparia (riverbank grape)
KEGG pathway vri00950
Organism: Vitis riparia (riverbank grape) (Eukaryotes > Plants > Eudicots > Grape family)
The steps and any description are KEGG's general ones. This genome's genes are matched to them by orthology.
Class: Metabolism > Biosynthesis of other secondary metabolites

Isoquinoline alkaloids are tyrosine-derived plant alkaloids with an isoquinoline skeleton. Among them benzylisoquinoline alkaloids form an important group with potent pharmacological activity, including analgesic compounds of morphine and codeine, and anti-infective agents of berberine, palmatine, and magnoflorine. Biosynthesis of isoquinoline alkaloids proceeds via decarboxylation of tyrosine or DOPA to yield dopamine, which together with 4-hydroxyphenylacetaldehyde, an aldehyde derived from tyrosine, is converted to reticuline, an important precursor of various benzylisoquinoline alkaloids.

Reactions
- (S)-Scoulerine => Isocorypalmine. S-Adenosyl-L-methionine + (S)-Scoulerine <=> S-Adenosyl-L-homocysteine + Isocorypalmine (R03835, EC 2.1.1.117). Catalysed by (S)-scoulerine 9-O-methyltransferase: 117924373.
- Dopamine => 3,4-Dihydroxyphenylacetaldehyde. Dopamine + H2O + Oxygen <=> 3,4-Dihydroxyphenylacetaldehyde + Ammonia + Hydrogen peroxide (R04300, EC 1.4.3.21). Catalysed by primary-amine oxidase: 117906391, 117914243, 117914474, 117915022, 117915096, 117915349, 117915461, 117933083, 117934397.
- L-Tyrosine => 3,4-Dihydroxy-L-phenylalanine. Oxygen + 2 L-Tyrosine <=> 2 3,4-Dihydroxy-L-phenylalanine (R00031, EC 1.10.3.1). Catalysed by polyphenol oxidase: 117909091, 117910836, 117923832, 117923999.
- 3,4-Dihydroxy-L-phenylalanine => Dopamine. 3,4-Dihydroxy-L-phenylalanine <=> Dopamine + CO2 (R02080, EC 4.1.1.28). Catalysed by aromatic-L-amino-acid/L-tryptophan decarboxylase: 117912423, 117912433, 117912437, 117912480, 117917492, 117923377, 117923425.
- L-Tyrosine => 3-(4-Hydroxyphenyl)pyruvate. L-Tyrosine + 2-Oxoglutarate <=> 3-(4-Hydroxyphenyl)pyruvate + L-Glutamate (R00734, EC 2.6.1.1, 2.6.1.5). Catalysed by aspartate aminotransferase, chloroplastic: 117913594; tyrosine aminotransferase: 117909455, 117927179, 117927375, 117927376, 117927377; aspartate aminotransferase, cytoplasmic: 117905881, 117913190, 117925418; aspartate aminotransferase, mitochondrial: 117919691, 117925803; bifunctional aspartate aminotransferase and glutamate/aspartate-prephenate aminotransferase: 117905333, 117918672.
- L-Tyrosine => Tyramine. L-Tyrosine <=> Tyramine + CO2 (R00736, EC 4.1.1.28). Catalysed by aromatic-L-amino-acid/L-tryptophan decarboxylase: 117912423, 117912433, 117912437, 117912480, 117917492, 117923377, 117923425.

Compounds on the reference map, across all species
L-Tyrosine; 3,4-Dihydroxy-L-phenylalanine; Tyramine; Berberine; 4-Coumarate; 3-(4-Hydroxyphenyl)pyruvate; Morphine; Morphinone; Columbamine; Secologanin; (S)-Reticuline; (S)-Scoulerine; Allocryptopine; Tetrahydropalmatine; (S)-cis-N-Methylcanadine; (S)-Norlaudanosoline; (S)-Canadine; Dopamine; 4-Hydroxyphenylacetaldehyde; 3,4-Dihydroxyphenylacetaldehyde; Isocorypalmine; (S)-Cheilanthifoline; Stylopine; (S)-N-Methylcoclaurine; Berbamunine; (R)-Reticuline; Salutaridine; Protopine; 6-Hydroxyprotopine; Dihydrosanguinarine; 12-Hydroxydihydrochelirubine; Dihydrochelirubine; 3'-Hydroxy-N-methyl-(S)-coclaurine; Salutaridinol; (R)-N-Methylcoclaurine; 10-Hydroxydihydrosanguinarine; Palmatine; Dihydromacarpine; 7-O-Acetylsalutaridinol; (S)-Norcoclaurine; (S)-Coclaurine; Sanguinarine; (S)-cis-N-Methylstylopine; Macarpine; 1,2-Dehydroreticuline; Codeinone; Neopinone; Thebaine; Codeine; Oripavine; Chelirubine; Guattegaumerine; 2'-Norberbamunine; (R)-Norreticuline; (S)-6-O-Methylnorlaudanosoline; (S)-Nororientaline; (S)-Norreticuline; Papaverine; Mescaline; Deacetylisoipecoside; Deacetylipecoside; Tubocurarine; Colchicine; Caranine; Galanthamine; Haemanthamine; Lycorine; Tubulosine; Alangimarckine; Alangiside; Ankorine; Cephaeline; Emetine; Ipecoside; (S)-Isoboldine; Magnoflorine; alpha-Narcotine; Narcotoline; (+)-Tetrandrine; Demecolcine; Demethylalangiside; Demethylisoalangiside; Isoalangiside; Protoemetine; Deoxytubulosine; (R)-Canadine; Crinine; Norgalanthamine; (-)-8-Demethylmaritidine; Vittatine; Anhalamine; Corydaline; 3,4-Dihydroxybenzaldehyde; Norbelladine; 4'-O-Methylnorbelladine; N-Demethylnarwedine; Anhalonidine; Anhalonine; 4-Hydroxydihydrocinnamaldehyde; (S)-Autumnaline; Isoandrocymbine; O-Methylandrocymbine; N-Formyldemecolcine; Deacetylcolchicine; Floramultine; Kreysigine; (S)-Corytuberine; Laudanine; Narcotine hemiacetal; Papaveroxine; (4aS,10bR)-Noroxomaritidine; (4aR,10bS)-Noroxomaritidine; 6-O-Methyldeacetylisoipecoside; 6-O-Methyl-N-deacetylisoipecoside aglycon; 7'-O-Demethylcephaeline; (S)-1-Hydroxy-cis-N-methylcanadine; (13S,14R)-1,13-Dihydroxy-cis-N-methylcanadine; (13S,14R)-13-O-Acetyl-1-hydroxy-cis-N-methylcanadine; (13S,14R)-13-O-Acetyl-1,8-dihydroxy-cis-N-methylcanadine; 4'-O-Desmethyl-3-O-acetylpapaveroxine; 3-O-Acetylpapaveroxine; 4'-O-Desmethylpapaveroxine; Narcotoline hemiacetal; (S)-Norlaudanine; (S)-Tetrahydropapaverine; Noroxopluviine; Norcraugsodine; (4aR,10bS)-Normaritidine; Elwesine; Maritinamine; Ipecoside aglycone

Related pathways
- Tyrosine metabolism; Phenylalanine metabolism; Phenylalanine, tyrosine and tryptophan biosynthesis; Monoterpenoid biosynthesis
